Organism: Streptomyces abyssalis. Proteins placed by automatic annotation (unreviewed entries).

Other members. Genes: prcB (AN215_02260, A0A1E7JUI5), prcA (AN215_02255, A0A1E7JUJ8), pup (AN215_02265, A0A1E7JUM1), pafA (AN215_02240, A0A1E7JUP0)

Pathway: proteasomal Pup-dependent pathway (protein degradation) in Streptomyces abyssalis.
